Alanine and Aspartate Metabolism in Intrasporangium chromatireducens Q5 1
Subsystem of EMBL GEMs Intrasporangium chromatireducens Q5 1, a genome-scale metabolic model of Intrasporangium chromatireducens Q5 1. It holds 5 reactions and 6 genes.
The model file names no subsystems; reactions are grouped by the subsystem or pathway that their identifiers have in BiGG, VMH, KEGG or MetaCyc, so a group may be only a fragment of its pathway.

reaction | equation | compartment | EC | gene rule | PMID
Alanine racemase | L-Alanine <-> D-Alanine | cytosol | 5.1.1.1 | WP_034722501.1 | -
D-Amino acid dehydrogenase | D-Alanine + Flavin adenine dinucleotide oxidized + H2O -> Flavin adenine dinucleotide reduced + Ammonium + Pyruvate | cytosol | 1.4.99.1 | WP_034715947.1 | -
L-alanine transaminase | 2-Oxoglutarate + L-Alanine <-> L-Glutamate + Pyruvate | cytosol | 2.6.1.2 | WP_034712669.1 or WP_034717364.1 | -
Aspartate transaminase | 2-Oxoglutarate + L-Aspartate <-> L-Glutamate + Oxaloacetate | cytosol | 2.6.1.1 | WP_034712669.1 or WP_034717364.1 or WP_081793680.1 | -
Asparagine synthase (glutamine-hydrolysing) | L-Aspartate + ATP + L-Glutamine + H2O -> AMP + L-Asparagine + L-Glutamate + H+ + Diphosphate | cytosol | 6.3.5.4 | WP_034713499.1 | -